AGORA2 Mycoplasma hyopneumoniae 168: Vitamin B12 metabolism
Organism: Mycoplasma hyopneumoniae 168
10 reactions.
Reactions are grouped by the subsystem they have in other AGORA2 strains.

1. Cobinamide adenyltransferase (CBIAT), EC 2.5.1.17
   ATP + Cobinamide + H+ <=> Adenosyl cobinamide + triphosphate(5-)  (cytoplasm)

2. Adenosyl cobinamide kinase (ADOCBIK), EC 2.7.1.156
   Adenosyl cobinamide + ATP => Adenosyl cobinamide phosphate + ADP + H+  (cytoplasm)

3. Adenosyl cobinamide phosphate guanyltransferase (ACBIPGT), EC 2.7.1.156
   Adenosyl cobinamide phosphate + GTP + H+ => Adenosine-GDP-cobinamide + Diphosphate  (cytoplasm)

4. Adenosylcobalamin 5-phosphate synthase (ADOCBLS), EC 3.1.3.73
   Adenosine-GDP-cobinamide + N1-(alpha-D-ribosyl)-5,6-dimethylbenzimidazole => Adenosylcobalamin + GMP + H+  (cytoplasm)

5. precorrin-5 C1-methyltransferase (CPC5MT), EC 2.1.1.-
   S-Adenosyl-L-methionine + cobalt-precorrin 5 + H2O => Acetaldehyde + S-Adenosyl-L-homocysteine + cobalt-precorrin 6 + H+  (cytoplasm)

6. Oxygen Independent coproporphyrinogen-III oxidase (CPPPGO2), EC 1.3.99.22
   2 S-Adenosyl-L-methionine + Coproporphyrinogen III => 2 CO2 + 2 5-Deoxyadenosine + 2 L-methionine + Protoporphyrinogen IX  (cytoplasm)

7. cob(II)yrinic acid a,c-diamide reductase, reversed (CYRDARrev)
   2 Cob(I)yrinate a,c diamide + H+ + NAD+ => 2 Cob(II)yrinate a,c diamide + NADH  (cytoplasm)

8. alpha-ribazole 5-phosphate phosphatase (RZ5PP), EC 3.1.3.-
   N1-(5-Phospho-alpha-D-ribosyl)-5,6-dimethylbenzimidazole + H2O => phosphate + N1-(alpha-D-ribosyl)-5,6-dimethylbenzimidazole  (cytoplasm)

9. sirohydrochlorin ferrochelatase (SHCHF), EC 2.1.1.107, 1.3.1.76, 4.99.1.4
   Fe2+ + sirohydrochlorin => 3 H+ + Siroheme  (cytoplasm)

10. uroporphyrinogen methyltransferase (UPP3MT), EC 2.1.1.107
   2 S-Adenosyl-L-methionine + Uroporphyrinogen III => 2 S-Adenosyl-L-homocysteine + dihydrosirohydrochlorin + H+  (cytoplasm)